MapMan bin: RNA processing > RNA 3'-end processing > mRNA polyadenylation > poly(A) RNA polymerase activity > poly(A) RNA polymerase regulatory protein
Species: Solanum tuberosum
Database: MapMan bin assignment (PLAZA 5.0)
Identifier: 16.3.1.1.2
Parent bin: RNA processing > RNA 3'-end processing > mRNA polyadenylation > poly(A) RNA polymerase activity

Genes assigned to this bin (4):
- LOC102595428 (polyadenylate-binding protein 2-like)
- LOC102591574 (polyadenylate-binding protein 2-like)
- PGSC0003DMG402008332
- LOC102604568 (polyadenylate-binding protein 2-like)
